FMN biosynthesis in Trinickia dinghuensis

Class: Cofactor biosynthesis. Proteins placed by automatic annotation (unreviewed entries).

Sub-pathway: FMN from riboflavin (ATP route)
Step 1 of 1: riboflavin kinase (EC 2.7.1.26); FAD synthase (EC 2.7.7.2). Genes: DWV00_31585 (A0A3D8JPH9)
  riboflavin + ATP = FMN + ADP + H(+) [RHEA:14357]
  FMN + ATP + H(+) = FAD + diphosphate [RHEA:17237]
